Path2Models BMID000000141350: Carbon fixation in photosynthetic organisms
Organism: Serratia sp. AS12
20 reactions and 46 genes.
The model assigns no subsystems; reactions are grouped by the KEGG pathway of their KEGG reaction, so a group may be only a fragment of its pathway. Arrows are two-way because the pipeline did not curate directions.

1. D-fructose-1,6-bisphosphate D-glyceraldehyde-3-phosphate-lyase (glycerone-phosphate-forming), EC 4.1.2.13
   D-fructofuranose 1,6-bisphosphate(4-) <=> D-glyceraldehyde 3-phosphate + glycerone phosphate  (intracellular)
   Genes: SerAS12_0955 or SerAS12_2209 or SerAS12_3775 or SerAS12_4152 or MetaCyc_GH4I_4246_MONOMER

2. D-glyceraldehyde-3-phosphate:NAD+ oxidoreductase (phosphorylating), EC 1.2.1.12, 1.2.1.13, 1.2.1.59
   H(+) + NADH(2-) + 3-phosphonato-D-glyceroyl phosphate(4-) <=> D-glyceraldehyde 3-phosphate + NAD(+) + phosphate  (intracellular)
   Genes: SerAS12_2760 or SerAS12_3206 or MetaCyc_GH4I_2827_MONOMER or MetaCyc_GH4I_3275_MONOMER

3. D-glyceraldehyde-3-phosphate aldose-ketose-isomerase, EC 5.3.1.1
   glycerone phosphate <=> D-glyceraldehyde 3-phosphate  (intracellular)
   Genes: SerAS12_4902 or MetaCyc_GH4I_5012_MONOMER

4. Sedoheptulose-7-phosphate:D-glyceraldehyde-3-phosphate glycolaldehyde transferase, EC 2.2.1.1
   sedoheptulose 7-phosphate(2-) + D-glyceraldehyde 3-phosphate <=> D-xylulose 5-phosphate(2-) + D-ribose 5-phosphate  (intracellular)
   Genes: SerAS12_4161 or MetaCyc_GH4I_3754_MONOMER or MetaCyc_GH4I_4255_MONOMER

5. D-ribose-5-phosphate aldose-ketose-isomerase, EC 5.3.1.20, 5.3.1.6
   D-ribulose 5-phosphate(2-) <=> D-ribose 5-phosphate  (intracellular)
   Genes: SerAS12_4131 or MetaCyc_GH4I_4225_MONOMER

6. D-Ribulose-5-phosphate 3-epimerase, EC 5.1.3.1
   D-xylulose 5-phosphate(2-) <=> D-ribulose 5-phosphate(2-)  (intracellular)
   Genes: SerAS12_4694 or MetaCyc_GH4I_4797_MONOMER

7. ATP:D-ribulose-5-phosphate 1-phosphotransferase, EC 2.7.1.19
   H(+) + D-ribulose 1,5-bisphosphate(4-) + ADP <=> D-ribulose 5-phosphate(2-) + ATP  (intracellular)
   Genes: SerAS12_4671 or MetaCyc_GH4I_4774_MONOMER

8. D-Fructose 6-phosphate:D-glyceraldehyde-3-phosphate glycolaldehyde transferase, EC 2.2.1.1
   D-xylulose 5-phosphate(2-) + D-erythrose 4-phosphate(2-) <=> D-glyceraldehyde 3-phosphate + beta-D-fructofuranose 6-phosphate(2-)  (intracellular)
   Genes: SerAS12_4161 or MetaCyc_GH4I_3754_MONOMER or MetaCyc_GH4I_4255_MONOMER

9. D-glyceraldehyde-3-phosphate:NADP+ oxidoreductase (phosphorylating), EC 1.2.1.13, 1.2.1.59
   H(+) + 3-phosphonato-D-glyceroyl phosphate(4-) + NADPH <=> NADP(+) + D-glyceraldehyde 3-phosphate + phosphate  (intracellular)
   Genes: SerAS12_2760 or SerAS12_3206

10. (S)-Malate:NADP+ oxidoreductase(oxaloacetate-decarboxylating), EC 1.1.1.38, 1.1.1.39, 1.1.1.40, 4.1.1.3
   CO(2) + pyruvate + NADPH <=> NADP(+) + (S)-malate  (intracellular)
   Genes: SerAS12_3664 or MetaCyc_GH4I_1589_MONOMER

11. (S)-malate:NAD+ oxidoreductase, EC 1.1.1.299, 1.1.1.37, 1.1.1.38
   H(+) + NADH(2-) + oxaloacetate <=> NAD(+) + (S)-malate  (intracellular)
   Genes: SerAS12_0409 or MetaCyc_GH4I_433_MONOMER or MetaCyc_GH4I_1837_MONOMER

12. (S)-malate:NAD+ oxidoreductase (decarboxylating), EC 1.1.1.38, 1.1.1.39, 1.1.1.40, 4.1.1.3
   NAD(+) + (S)-malate <=> NADH(2-) + CO(2) + pyruvate  (intracellular)
   Genes: SerAS12_1536 or SerAS12_3664 or MetaCyc_GH4I_1589_MONOMER

13. ATP:oxaloacetate carboxy-lyase (transphosphorylating;phosphoenolpyruvate-forming), EC 4.1.1.49
   CO(2) + ADP + phosphoenolpyruvate <=> ATP + oxaloacetate  (intracellular)
   Genes: SerAS12_2039 or SerAS12_4710 or SerAS12_4878 or MetaCyc_GH4I_2101_MONOMER or MetaCyc_GH4I_4813_MONOMER

14. L-Aspartate:2-oxoglutarate aminotransferase, EC 2.6.1.1
   oxaloacetate + L-glutamate <=> 2-oxoglutarate + L-aspartate(1-)  (intracellular)
   Genes: SerAS12_1700 or SerAS12_3509 or MetaCyc_GH4I_1394_MONOMER or MetaCyc_GH4I_1468_MONOMER or MetaCyc_GH4I_1753_MONOMER or MetaCyc_GH4I_3229_MONOMER or MetaCyc_GH4I_3584_MONOMER

15. L-Alanine:2-oxoglutarate aminotransferase, EC 2.6.1.2
   pyruvate + L-glutamate <=> 2-oxoglutarate + L-alanine zwitterion  (intracellular)
   Genes: SerAS12_3509 or SerAS12_1700

16. phosphate:oxaloacetate carboxy-lyase (adding phosphate;phosphoenolpyruvate-forming), EC 4.1.1.31
   H(+) + oxaloacetate + phosphate <=> CO(2) + H2O + phosphoenolpyruvate  (intracellular)
   Genes: SerAS12_4878 or SerAS12_2039 or SerAS12_4710

17. (S)-malate:NADP+ oxidoreductase, EC 1.1.1.299, 1.1.1.82
   H(+) + oxaloacetate + NADPH <=> NADP(+) + (S)-malate  (intracellular)
   Genes: SerAS12_0409

18. D-Fructose-1,6-bisphosphate 1-phosphohydrolase, EC 3.1.3.11
   H2O + D-fructofuranose 1,6-bisphosphate(4-) <=> beta-D-fructofuranose 6-phosphate(2-) + phosphate  (intracellular)
   Genes: SerAS12_0404 or SerAS12_4896 or SerAS12_2212 or SerAS12_4904 or MetaCyc_GH4I_428_MONOMER or MetaCyc_GH4I_5006_MONOMER

19. Sedoheptulose 1,7-bisphosphate D-glyceraldehyde-3-phosphate-lyase, EC 4.1.2.-, 4.1.2.13
   D-erythrose 4-phosphate(2-) + glycerone phosphate <=> sedoheptulose 1,7-bisphosphate(4-)  (intracellular)
   Genes: SerAS12_0955 or SerAS12_2209 or SerAS12_3775 or SerAS12_4152

20. ATP:3-phospho-D-glycerate 1-phosphotransferase, EC 2.7.2.3
   3-phosphonato-D-glyceroyl phosphate(4-) + ADP <=> 3-phospho-D-glycerate + ATP  (intracellular)
   Genes: SerAS12_4153 or MetaCyc_GH4I_4247_MONOMER

Genes: SerAS12_0955, SerAS12_2209, SerAS12_3775, SerAS12_4152, MetaCyc_GH4I_4246_MONOMER, SerAS12_2760, SerAS12_3206, MetaCyc_GH4I_2827_MONOMER, MetaCyc_GH4I_3275_MONOMER, SerAS12_4902, MetaCyc_GH4I_5012_MONOMER, SerAS12_0404, SerAS12_4896, SerAS12_2212, SerAS12_4904, MetaCyc_GH4I_428_MONOMER, MetaCyc_GH4I_5006_MONOMER, SerAS12_4153, MetaCyc_GH4I_4247_MONOMER, SerAS12_2039, SerAS12_4710, SerAS12_4878, MetaCyc_GH4I_2101_MONOMER, MetaCyc_GH4I_4813_MONOMER, SerAS12_0409, MetaCyc_GH4I_433_MONOMER, MetaCyc_GH4I_1837_MONOMER, SerAS12_4161, MetaCyc_GH4I_3754_MONOMER, MetaCyc_GH4I_4255_MONOMER, SerAS12_4131, MetaCyc_GH4I_4225_MONOMER, SerAS12_4694, MetaCyc_GH4I_4797_MONOMER, SerAS12_1700, SerAS12_3509, MetaCyc_GH4I_1394_MONOMER, MetaCyc_GH4I_1468_MONOMER, MetaCyc_GH4I_1753_MONOMER, MetaCyc_GH4I_3229_MONOMER, MetaCyc_GH4I_3584_MONOMER, SerAS12_1536, SerAS12_3664, MetaCyc_GH4I_1589_MONOMER, SerAS12_4671, MetaCyc_GH4I_4774_MONOMER